AMP biosynthesis via de novo pathway in Salimicrobium halophilum

Class: Purine metabolism. Proteins placed by automatic annotation (unreviewed entries).

Sub-pathway: AMP from IMP
Step 1 of 2: adenylosuccinate synthase (EC 6.3.4.4). Genes: purA (SAMN04490247_2373, A0A1G8UV69)
  IMP + L-aspartate + GTP = N(6)-(1,2-dicarboxyethyl)-AMP + GDP + phosphate + 2 H(+) [RHEA:15753]
Step 2 of 2: adenylosuccinate lyase (EC 4.3.2.2). Genes: SAMN04490247_2219 (A0A1G8UGG5)
  (2S)-2-[5-amino-1-(5-phospho-beta-D-ribosyl)imidazole-4-carboxamido]succinate = 5-amino-1-(5-phospho-beta-D-ribosyl)imidazole-4-carboxamide + fumarate [RHEA:23920]
  N(6)-(1,2-dicarboxyethyl)-AMP = fumarate + AMP [RHEA:16853]
